MapMan bin: RNA processing > organelle machinery > pre-mRNA splicing > mitochondrial RNA splicing > group-II intron splicing > splicing factor (MISF68)
Species: Zostera marina
Database: MapMan bin assignment (PLAZA 5.0)
Identifier: 16.11.4.2.1.11
Parent bin: RNA processing > organelle machinery > pre-mRNA splicing > mitochondrial RNA splicing > group-II intron splicing

Genes assigned to this bin (1):
- Zosma04g03290
